# Alanine, aspartate and glutamate metabolism - Buttiauxella ferragutiae
KEGG pathway bft00250
Organism: Buttiauxella ferragutiae (Prokaryotes > Bacteria > Enterobacteria > Buttiauxella)
The steps and any description are KEGG's general ones. This genome's genes are matched to them by orthology.
Class: Metabolism > Amino acid metabolism

[GABA (gamma-Aminobutyrate) shunt (module M00027, complete in this genome)]
Step 1: L-Glutamate => 4-Aminobutanoate. L-Glutamate <=> 4-Aminobutanoate + CO2 (R00261, EC 4.1.1.15). Catalysed by glutamate decarboxylase: MNO13_22415.
Step 2: 4-Aminobutanoate <=> Succinate semialdehyde. 4-Aminobutanoate + 2-Oxoglutarate <=> Succinate semialdehyde + L-Glutamate (R01648, EC 2.6.1.19). Catalysed by 4-aminobutyrate aminotransferase: puuE (MNO13_11230); 4-aminobutyrate aminotransferase / (S)-3-amino-2-methylpropionate transaminase / 5-aminovalerate transaminase: gabT (MNO13_08140).
Step 3: Succinate semialdehyde => Succinate. Succinate semialdehyde + NAD+ + H2O <=> Succinate + NADH + H+ (R00713, EC 1.2.1.16, 1.2.1.24). Catalysed by succinate-semialdehyde dehydrogenase / glutarate-semialdehyde dehydrogenase: MNO13_02215, MNO13_11235; succinate-semialdehyde dehydrogenase: sad (MNO13_12810). Alternatively: Succinate semialdehyde + NADP+ + H2O <=> Succinate + NADPH + H+ (R00714, EC 1.2.1.16, 1.2.1.79). Catalysed by succinate-semialdehyde dehydrogenase / glutarate-semialdehyde dehydrogenase: MNO13_02215, MNO13_11235; succinate-semialdehyde dehydrogenase: sad.

[Further reactions]
* L-Glutamate <=> Ammonia + 2-Oxoglutarate. L-Glutamate + NADP+ + H2O <=> 2-Oxoglutarate + Ammonia + NADPH + H+ (R00248, EC 1.4.1.13, 1.4.1.4). Catalysed by glutamate dehydrogenase (NADP+): gdhA (MNO13_18525); glutamate synthase (NADPH) large chain: gltB (MNO13_02320); glutamate synthase (NADPH) small chain: MNO13_02315.
* L-Glutamine + 2-Oxoglutarate => L-Glutamate. 2 L-Glutamate + NADP+ <=> L-Glutamine + 2-Oxoglutarate + NADPH + H+ (R00114, EC 1.4.1.13). Catalysed by glutamate synthase (NADPH) large chain: gltB; glutamate synthase (NADPH) small chain: MNO13_02315.
* L-Glutamate => L-Glutamine. ATP + L-Glutamate + Ammonia <=> ADP + Orthophosphate + L-Glutamine (R00253, EC 6.3.1.2). Catalysed by glutamine synthetase: glnA (MNO13_24150).
* L-Glutamine => Ammonia + L-Glutamate. L-Glutamine + H2O <=> L-Glutamate + Ammonia (R00256, EC 3.5.1.2, 6.3.5.5). Catalysed by glutaminase: glsA (MNO13_04990), glsB (MNO13_12805); carbamoyl-phosphate synthase large subunit: carB (MNO13_03425); carbamoyl-phosphate synthase small subunit: carA (MNO13_03420).
* L-Glutamine => Carbamoyl phosphate. 2 ATP + L-Glutamine + HCO3- + H2O <=> 2 ADP + Orthophosphate + L-Glutamate + Carbamoyl phosphate (R00575, EC 6.3.5.5). Catalysed by carbamoyl-phosphate synthase large subunit: carB; carbamoyl-phosphate synthase small subunit: carA.
* 2-Oxoglutaramate => 2-Oxoglutarate. 2-Oxoglutaramate + H2O <=> 2-Oxoglutarate + Ammonia (R00269, EC 3.5.1.3). Catalysed by omega-amidase: MNO13_19480.
* L-Glutamine => D-Glucosamine 6-phosphate. L-Glutamine + D-Fructose 6-phosphate <=> L-Glutamate + D-Glucosamine 6-phosphate (R00768, EC 2.6.1.16). Catalysed by glutamine---fructose-6-phosphate transaminase (isomerizing): glmS (MNO13_00065).
* L-Glutamine => 5-Phosphoribosylamine. 5-Phosphoribosylamine + Diphosphate + L-Glutamate <=> L-Glutamine + 5-Phospho-alpha-D-ribose 1-diphosphate + H2O (R01072, EC 2.4.2.14). Catalysed by amidophosphoribosyltransferase: purF (MNO13_06795).
* (S)-1-Pyrroline-5-carboxylate <=> L-Glutamate. (S)-1-Pyrroline-5-carboxylate + NAD+ + 2 H2O <=> L-Glutamate + NADH + H+ (R00707, EC 1.2.1.88). Catalysed by RHH-type transcriptional regulator, proline utilization regulon repressor / proline dehydrogenase / delta 1-pyrroline-5-carboxylate dehydrogenase: putA (MNO13_16105).
* (S)-1-Pyrroline-5-carboxylate <=> L-Glutamate. (S)-1-Pyrroline-5-carboxylate + NADP+ + 2 H2O <=> L-Glutamate + NADPH + H+ (R00708, EC 1.2.1.88). Catalysed by RHH-type transcriptional regulator, proline utilization regulon repressor / proline dehydrogenase / delta 1-pyrroline-5-carboxylate dehydrogenase: putA.
* L-Alanine <=> Pyruvate. L-Alanine + 2-Oxoglutarate <=> Pyruvate + L-Glutamate (R00258, EC 2.6.1.2). Catalysed by alanine-synthesizing transaminase: alaA (MNO13_06900).
* 2-Oxosuccinamate => Oxaloacetate. 2-Oxosuccinamate + H2O <=> Oxaloacetate + Ammonia (R00348, EC 3.5.1.3). Catalysed by omega-amidase: MNO13_19480.
* L-Aspartate <=> Oxaloacetate. L-Aspartate + 2-Oxoglutarate <=> Oxaloacetate + L-Glutamate (R00355, EC 2.6.1.1). Catalysed by aspartate aminotransferase: MNO13_16595.
* L-Aspartate => Oxaloacetate. L-Aspartate + H2O + Oxygen <=> Oxaloacetate + Ammonia + Hydrogen peroxide (R00357, EC 1.4.3.16). Catalysed by L-aspartate oxidase: nadB (MNO13_05460).
* L-Aspartate => L-Asparagine. ATP + L-Aspartate + Ammonia <=> AMP + Diphosphate + L-Asparagine (R00483, EC 6.3.1.1). Catalysed by aspartate--ammonia ligase: asnA (MNO13_24290).
* L-Asparagine => L-Aspartate. L-Asparagine + H2O <=> L-Aspartate + Ammonia (R00485, EC 3.5.1.1). Catalysed by L-asparaginase: ansA (MNO13_14955); L-asparaginase / beta-aspartyl-peptidase: iaaA (MNO13_07525).
* L-Aspartate => Fumarate. L-Aspartate <=> Fumarate + Ammonia (R00490, EC 4.3.1.1). Catalysed by aspartate ammonia-lyase: aspA (MNO13_22260).
* L-Aspartate <=> L-Asparagine. ATP + L-Aspartate + L-Glutamine + H2O <=> AMP + Diphosphate + L-Asparagine + L-Glutamate (R00578, EC 6.3.5.4). Catalysed by asparagine synthase (glutamine-hydrolysing): asnB (MNO13_17775).
* L-Aspartate => N6-(1,2-Dicarboxyethyl)-AMP. GTP + IMP + L-Aspartate <=> GDP + Orthophosphate + N6-(1,2-Dicarboxyethyl)-AMP (R01135, EC 6.3.4.4). Catalysed by adenylosuccinate synthase: MNO13_22080.
* N6-(1,2-Dicarboxyethyl)-AMP => Fumarate. N6-(1,2-Dicarboxyethyl)-AMP <=> Fumarate + AMP (R01083, EC 4.3.2.2). Catalysed by adenylosuccinate lyase: MNO13_12635, purB (MNO13_15310).
* L-Aspartate => N-Carbamoyl-L-aspartate. Carbamoyl phosphate + L-Aspartate <=> Orthophosphate + N-Carbamoyl-L-aspartate (R01397, EC 2.1.3.2). Catalysed by aspartate carbamoyltransferase catalytic subunit: pyrB (MNO13_02665); aspartate carbamoyltransferase regulatory subunit: pyrI (MNO13_02660).
* L-Aspartate => N-(L-Arginino)succinate. ATP + L-Citrulline + L-Aspartate <=> AMP + Diphosphate + N-(L-Arginino)succinate (R01954, EC 6.3.4.5). Catalysed by argininosuccinate synthase: MNO13_23710.
* N-(L-Arginino)succinate => Fumarate. N-(L-Arginino)succinate <=> Fumarate + L-Arginine (R01086, EC 4.3.2.1). Catalysed by argininosuccinate lyase: argH (MNO13_23705).

[Modules complete in this genome]
* GABA (gamma-Aminobutyrate) shunt (M00027)
